Pathway: Glycosaminoglycan degradation - Syngnathus scovelli (Gulf pipefish)
KEGG pathway sscv00531
Organism: Syngnathus scovelli (Gulf pipefish) (Eukaryotes > Animals > Fishes > other Teleostei)
The steps and any description are KEGG's general ones. This genome's genes are matched to them by orthology.
Class: Metabolism > Glycan biosynthesis and metabolism

Heparan sulfate degradation (module M00078, complete in this genome)
Step 1: Heparan sulfate <=> (GlcA)2 (GlcN)1 (GlcNAc)1 (LIdoA)1 (S)4. Heparan sulfate + H2O <=> Heparan sulfate + G13034 (R07811, EC 3.2.1.-). Catalysed by heparanase 2: hpse2 (125978640).
Step 2: (GlcA)2 (GlcN)1 (GlcNAc)1 (LIdoA)1 (S)4 => (GlcA)2 (GlcN)1 (GlcNAc)1 (LIdoA)1 (S)3. G13034 + H2O <=> G13035 + Sulfate (R07812, EC 3.1.6.13). Catalysed by iduronate 2-sulfatase: ids (125981373).
Step 3: (GlcA)2 (GlcN)1 (GlcNAc)1 (LIdoA)1 (S)3 => (GlcA)2 (GlcN)1 (GlcNAc)1 (S)3. G13035 + H2O <=> G13036 + L-Iduronic acid (R07813, EC 3.2.1.76). Catalysed by L-iduronidase: idua (125993758).
Step 4: (GlcA)2 (GlcN)1 (GlcNAc)1 (S)3 => (GlcA)2 (GlcN)1 (GlcNAc)1 (S)2. G13036 + H2O <=> G13037 + Sulfate (R07814, EC 3.10.1.1). Catalysed by N-sulfoglucosamine sulfohydrolase: sgsh (125968605).
Step 5: (GlcA)2 (GlcN)1 (GlcNAc)1 (S)2 => (GlcA)2 (GlcNAc)2 (S)2. Acetyl-CoA + G13037 <=> CoA + G13038 (R07815, EC 2.3.1.78). Catalysed by heparan-alpha-glucosaminide N-acetyltransferase: hgsnat (125968536), si:dkey-192p21.6 (125978424).
Step 6: (GlcA)2 (GlcNAc)2 (S)2 => (GlcA)2 (GlcNAc)1 (S)2. G13038 + H2O <=> G13039 + N-Acetyl-D-glucosamine (R07816, EC 3.2.1.50). Catalysed by alpha-N-acetylglucosaminidase: naglu (125991784).
Step 7: (GlcA)2 (GlcNAc)1 (S)2 => (GlcA)2 (GlcNAc)1 (S)1. Reaction R07817. No gene is listed for this step.
Step 8: (GlcA)2 (GlcNAc)1 (S)1 => (GlcA)1 (GlcNAc)1 (S)1. G13040 + H2O <=> G09660 + D-Glucuronate (R07818, EC 3.2.1.31). Catalysed by beta-glucuronidase: gusb (125982309).
Step 9: (GlcA)1 (GlcNAc)1 (S)1 => (GlcA)1 (GlcNAc)1. G09660 + H2O <=> G02632 + Sulfate (R07819, EC 3.1.6.14). Catalysed by N-acetylglucosamine-6-sulfatase: gnsa (125991952), gnsb (125980009).

Keratan sulfate degradation (module M00079, complete in this genome)
Step 1: Keratan sulfate => (Gal)2 (GlcNAc)2 (S)3. Reaction R07805. No gene is listed for this step.
Step 2: (Gal)2 (GlcNAc)2 (S)3 => (Gal)2 (GlcNAc)2 (S)2. G01945 + H2O <=> G01977 + Sulfate (R07806, EC 3.1.6.4). Catalysed by N-acetylgalactosamine-6-sulfatase: galns (125967321).
Step 3: (Gal)2 (GlcNAc)2 (S)2 => (Gal)1 (GlcNAc)2 (S)2. G01977 + H2O <=> G13073 + D-Galactose (R07807, EC 3.2.1.23). Catalysed by beta-galactosidase: glb1 (125969280).
Step 4: (Gal)1 (GlcNAc)2 (S)2 => (Gal)1 (GlcNAc)2 (S)1. G13073 + H2O <=> G13074 + Sulfate (R07808, EC 3.1.6.14). Catalysed by N-acetylglucosamine-6-sulfatase: gnsa, gnsb.
Step 5: (Gal)1 (GlcNAc)2 (S)1 => (Gal)1 (GlcNAc)1 (S)1. G13074 + H2O <=> G01391 + N-Acetyl-D-glucosamine (R07809, EC 3.2.1.52). Catalysed by hexosaminidase: hexb (125979287).
Alternative to steps 4-5: (Gal)1 (GlcNAc)2 (S)2 => (Gal)1 (GlcNAc)1 (S)1. G13073 + H2O <=> G01391 + N-Acetyl-D-glucosamine 6-sulfate (R07810, EC 3.2.1.52). Catalysed by hexosaminidase: hexb.

Dermatan sulfate degradation (module M00076, complete in this genome)
Step 1: Dermatan sulfate => (GalNAc)2 (GlcA)1 (LIdoA)1 (S)3. Reaction R07820. No gene is listed for this step.
Step 2: (GalNAc)2 (GlcA)1 (LIdoA)1 (S)3 => (GalNAc)2 (GlcA)1 (LIdoA)1 (S)2. G13041 + H2O <=> G13042 + Sulfate (R07821, EC 3.1.6.13). Catalysed by iduronate 2-sulfatase: ids.
Step 3: (GalNAc)2 (GlcA)1 (LIdoA)1 (S)2 => (GalNAc)2 (GlcA)1 (S)2. G13042 + H2O <=> G12336 + L-Iduronic acid (R07822, EC 3.2.1.76). Catalysed by L-iduronidase: idua.
Step 4: (GalNAc)2 (GlcA)1 (S)2 => (GalNAc)2 (GlcA)1 (S)1. G12336 + H2O <=> G13043 + Sulfate (R07823, EC 3.1.6.12). Catalysed by arylsulfatase B: arsb (125979288).
Step 5: (GalNAc)2 (GlcA)1 (S)1 => DWA-2. G13043 + H2O <=> DWA-2 + N-Acetylgalactosamine (R07824, EC 3.2.1.35). Catalysed by hyaluronoglucosaminidase: si:dkey-72l14.3 (125989041), 125977111, hyal4 (125970285), hyal6 (125970291), 125970292, 125970309, 125977792, hyal1 (125977794).

Further reactions
(GalNAc)2 (GlcA)1 (S)2 => DWA-2. G12336 + H2O <=> DWA-2 + N-Acetylgalactosamine 4-sulfate (R07825, EC 3.2.1.35). Catalysed by hyaluronoglucosaminidase: si:dkey-72l14.3, 125977111, hyal4, hyal6, 125970292, 125970309, 125977792, hyal1.
Hyaluronic acid => (GlcA)2 (GlcNAc)2. Hyaluronic acid + H2O <=> Hyaluronic acid + G00526 (R10905, EC 3.2.1.35). Catalysed by hyaluronoglucosaminidase: si:dkey-72l14.3, 125977111, hyal4, hyal6, 125970292, 125970309, 125977792, hyal1.
(GlcA)2 (GlcNAc)2 => (GlcA)1 (GlcNAc)2. G00526 + H2O <=> G00711 + D-Glucuronate (R10830, EC 3.2.1.31). Catalysed by beta-glucuronidase: gusb.

Compounds on the reference map, across all species
Dermatan sulfate; Keratan sulfate; Chondroitin 4-sulfate; Heparan sulfate; (GlcA)2 (GlcNAc)2; (GlcA)1 (GlcNAc)2; DWA-2; (Gal)1 (GlcNAc)1 (S)1; (Gal)2 (GlcNAc)2 (S)3; (Gal)2 (GlcNAc)2 (S)2; (GlcA)1 (GlcNAc)1; (GlcA)1 (GlcNAc)1 (S)1; (GlcA)1 (GlcNAc)1; Hyaluronic acid; (GalNAc)2 (GlcA)1 (S)2; (GlcA)2 (GlcN)1 (GlcNAc)1 (LIdoA)1 (S)4; (GlcA)2 (GlcN)1 (GlcNAc)1 (LIdoA)1 (S)3; (GlcA)2 (GlcN)1 (GlcNAc)1 (S)3; (GlcA)2 (GlcN)1 (GlcNAc)1 (S)2; (GlcA)2 (GlcNAc)2 (S)2; (GlcA)2 (GlcNAc)1 (S)2; (GlcA)2 (GlcNAc)1 (S)1; (GalNAc)2 (GlcA)1 (LIdoA)1 (S)3; (GalNAc)2 (GlcA)1 (LIdoA)1 (S)2; (GalNAc)2 (GlcA)1 (S)1; (Gal)1 (GlcNAc)2 (S)2; (Gal)1 (GlcNAc)2 (S)1

Modules complete in this genome
Dermatan sulfate degradation (M00076)
Chondroitin sulfate degradation (M00077)
Heparan sulfate degradation (M00078)
Keratan sulfate degradation (M00079)

Related pathways
Glycosaminoglycan biosynthesis - chondroitin sulfate / dermatan sulfate; Glycosaminoglycan biosynthesis - keratan sulfate; Glycosaminoglycan biosynthesis - heparan sulfate / heparin
